Peptidoglycan biosynthesis in Methylobacter tundripaludum

Class: Cell wall biogenesis. Proteins placed by automatic annotation (unreviewed entries).

Member: D-alanine--D-alanine ligase (EC 6.3.2.4). Genes: ddl (B0F88_10438, A0A2S6H4D3)
  2 D-alanine + ATP = D-alanyl-D-alanine + ADP + phosphate + H(+) [RHEA:11224]
Member: UDP-N-acetylmuramate dehydrogenase (EC 1.3.1.98). Genes: murB (B0F88_10437, A0A2S6H440)
  UDP-N-acetyl-alpha-D-muramate + NADP(+) = UDP-N-acetyl-3-O-(1-carboxyvinyl)-alpha-D-glucosamine + NADPH + H(+) [RHEA:12248]
Member: glutamate racemase (EC 5.1.1.3). Genes: murI (B0F88_10712, A0A2S6H1X5)
  L-glutamate = D-glutamate [RHEA:12813]
Member: UDP-N-acetylmuramoyl-L-alanine--D-glutamate ligase (EC 6.3.2.9). Genes: murD (B0F88_10433, A0A2S6H478)
  UDP-N-acetyl-alpha-D-muramoyl-L-alanine + D-glutamate + ATP = UDP-N-acetyl-alpha-D-muramoyl-L-alanyl-D-glutamate + ADP + phosphate + H(+) [RHEA:16429]
Member: UDP-N-acetylglucosamine 1-carboxyvinyltransferase (EC 2.5.1.7). Genes: murA (B0F88_11535, A0A2S6GNX7)
  phosphoenolpyruvate + UDP-N-acetyl-alpha-D-glucosamine = UDP-N-acetyl-3-O-(1-carboxyvinyl)-alpha-D-glucosamine + phosphate [RHEA:18681]
Member: UDP-N-acetylmuramate--L-alanine ligase (EC 6.3.2.8). Genes: murC (B0F88_10436, A0A2S6H461)
  UDP-N-acetyl-alpha-D-muramate + L-alanine + ATP = UDP-N-acetyl-alpha-D-muramoyl-L-alanine + ADP + phosphate + H(+) [RHEA:23372]
Member: UDP-N-acetylmuramoyl-L-alanyl-D-glutamate--2,6-diaminopimelate ligase (EC 6.3.2.13). Genes: murE (B0F88_10430, A0A2S6H427)
  UDP-N-acetyl-alpha-D-muramoyl-L-alanyl-D-glutamate + meso-2,6-diaminopimelate + ATP = UDP-N-acetyl-alpha-D-muramoyl-L-alanyl-gamma-D-glutamyl-meso-2,6-diaminopimelate + ADP + phosphate + H(+) [RHEA:23676]
Member: peptidoglycan glycosyltransferase (EC 2.4.99.28). Genes: B0F88_11422 (A0A2S6GPT6), mtgA (B0F88_110170, A0A2S6GVY6), B0F88_109152 (A0A2S6GY08), ftsW (B0F88_10434, A0A2S6H429), mrdB (B0F88_103227, A0A2S6H5M5)
  [GlcNAc-(1->4)-Mur2Ac(oyl-L-Ala-gamma-D-Glu-L-Lys-D-Ala-D-Ala)](n)-di-trans,octa-cis-undecaprenyl diphosphate + beta-D-GlcNAc-(1->4)-Mur2Ac(oyl-L-Ala-gamma-D-Glu-L-Lys-D-Ala-D-Ala)-di-trans,octa-cis-undecaprenyl diphosphate = [GlcNAc-(1->4)-Mur2Ac(oyl-L-Ala-gamma-D-Glu-L-Lys-D-Ala-D-Ala)](n+1)-di-trans,octa-cis-undecaprenyl diphosphate + di-trans,octa-cis-undecaprenyl diphosphate + H(+) [RHEA:23708]
Member: UDP-N-acetylmuramoyl-tripeptide--D-alanyl-D-alanine ligase (EC 6.3.2.10). Genes: murF (B0F88_10431, A0A2S6H425)
  D-alanyl-D-alanine + UDP-N-acetyl-alpha-D-muramoyl-L-alanyl-gamma-D-glutamyl-meso-2,6-diaminopimelate + ATP = UDP-N-acetyl-alpha-D-muramoyl-L-alanyl-gamma-D-glutamyl-meso-2,6-diaminopimeloyl-D-alanyl-D-alanine + ADP + phosphate + H(+) [RHEA:28374]
Member: phospho-N-acetylmuramoyl-pentapeptide-transferase (EC 2.7.8.13). Genes: mraY (B0F88_10432, A0A2S6H495)
  UDP-N-acetyl-alpha-D-muramoyl-L-alanyl-gamma-D-glutamyl-meso-2,6-diaminopimeloyl-D-alanyl-D-alanine + di-trans,octa-cis-undecaprenyl phosphate = di-trans,octa-cis-undecaprenyl diphospho-N-acetyl-alpha-D-muramoyl-L-alanyl-D-glutamyl-meso-2,6-diaminopimeloyl-D-alanyl-D-alanine + UMP [RHEA:28386]
Member: undecaprenyldiphospho-muramoylpentapeptide beta-N-acetylglucosaminyltransferase (EC 2.4.1.227). Genes: murG (B0F88_10435, A0A2S6H475)
  di-trans,octa-cis-undecaprenyl diphospho-N-acetyl-alpha-D-muramoyl-L-alanyl-D-glutamyl-meso-2,6-diaminopimeloyl-D-alanyl-D-alanine + UDP-N-acetyl-alpha-D-glucosamine = di-trans,octa-cis-undecaprenyl diphospho-[N-acetyl-alpha-D-glucosaminyl-(1->4)]-N-acetyl-alpha-D-muramoyl-L-alanyl-D-glutamyl-meso-2,6-diaminopimeloyl-D-alanyl-D-alanine + UDP + H(+) [RHEA:31227]
Other members. Genes: B0F88_12917 (A0A2S6GFL0), B0F88_11435 (A0A2S6GPY6), B0F88_1118 (A0A2S6GTR2), B0F88_108106 (A0A2S6H007), B0F88_105164 (A0A2S6H3H8), ftsI (B0F88_10429, A0A2S6H469), B0F88_10411 (A0A2S6H473), mrdA (B0F88_103226, A0A2S6H5M6), B0F88_103230 (A0A2S6H5M8), B0F88_102294 (A0A2S6H745), B0F88_102295 (A0A2S6H7C1), murJ (B0F88_101182, A0A2S6H833)
